Organism: Brassica rapa
Source: MapMan bin assignment (PLAZA 5.0)

Component peptidase (2):
BraA08t32113Z, BraA08t32074Z

MapMan bin: DNA damage response > DNA-protein crosslink (DPC) repair
Identifier: 14.10
Parent bin: DNA damage response
Child terms with annotated genes: DNA damage response > DNA-protein crosslink (DPC) repair > protein component peptidase (WSS1a) (2)
